Purine nucleoside salvage in Phytophthora sojae strain P6497

Class: Purine metabolism. Proteins placed by automatic annotation (unreviewed entries).

Member. Genes: PHYSODRAFT_353536 (G4YHE0)
  N(6)-methyl-AMP + H2O + H(+) = IMP + methylamine [RHEA:16001]
Other members. Genes: PHYSODRAFT_294606 (G4YKV2), PHYSODRAFT_284815 (G4YYD0), PHYSODRAFT_512454 (G4ZU95), PHYSODRAFT_547042 (G4ZU96), PHYSODRAFT_355309 (G5A1Z6)
